Pathway: Glutathione metabolism - Shigella flexneri NCTC1 (serotype 2a)
KEGG pathway sft00480
Organism: Shigella flexneri NCTC1 (serotype 2a) (Prokaryotes > Bacteria > Enterobacteria > Shigella)
Genes are placed on KEGG's reference pathway by orthology. The organism may not use every step.
Class: Metabolism > Metabolism of other amino acids

## Glutathione biosynthesis, glutamate => glutathione (module M00118, complete in this genome)
(1) L-Glutamate => gamma-L-Glutamyl-L-cysteine. ATP + L-Glutamate + L-Cysteine <=> ADP + Orthophosphate + gamma-L-Glutamyl-L-cysteine (R00894, EC 6.3.2.2). Catalysed by glutamate---cysteine ligase: gshA (NCTC1_02986); glutamate---cysteine ligase / carboxylate-amine ligase: ybdK (NCTC1_00506).
(2) gamma-L-Glutamyl-L-cysteine => Glutathione. ATP + gamma-L-Glutamyl-L-cysteine + Glycine <=> ADP + Orthophosphate + Glutathione (R00497, EC 6.3.2.3). Catalysed by glutathione synthase: gshB (NCTC1_03229).

## Further reactions
- 5-Oxoproline => L-Glutamate. ATP + 5-Oxoproline + 2 H2O <=> ADP + Orthophosphate + L-Glutamate (R00251, EC 3.5.2.9). Catalysed by 5-oxoprolinase (ATP-hydrolysing) subunit A: ybgL (NCTC1_00620); 5-oxoprolinase (ATP-hydrolysing) subunit B: kipI (NCTC1_00623); 5-oxoprolinase (ATP-hydrolysing) subunit C: NCTC1_00621.
- NADPH + Glutathione disulfide => NADP+ + Glutathione. 2 Glutathione + NADP+ <=> Glutathione disulfide + NADPH + H+ (R00115, EC 1.8.1.7). Catalysed by glutathione reductase (NADPH): gor (NCTC1_03813).
- Glutathione => Glutathione disulfide. Hydrogen peroxide + 2 Glutathione <=> Glutathione disulfide + 2 H2O (R00274, EC 1.11.1.9). Catalysed by glutathione peroxidase: btuE (NCTC1_01640).
- Glutathione => Cys-Gly + L-Glutamate. Glutathione + H2O <=> Cys-Gly + L-Glutamate (R00494, EC 3.4.19.13). Catalysed by gamma-glutamyltranspeptidase / glutathione hydrolase: ggt (NCTC1_03746).
- Cys-Gly => Glycine + L-Cysteine. Cys-Gly + H2O <=> L-Cysteine + Glycine (R00899, EC 3.4.11.1, 3.4.11.2, 3.4.11.23, 3.4.13.-). Catalysed by leucyl aminopeptidase: pepA (NCTC1_04597); aminopeptidase N: pepN (NCTC1_00966); dipeptidase D: pepD (NCTC1_00300); PepB aminopeptidase: pepB (NCTC1_02825).
- Glutathione + L-Amino acid => (5-L-Glutamyl)-L-amino acid + Cys-Gly. Glutathione + L-Amino acid <=> Cys-Gly + (5-L-Glutamyl)-L-amino acid (R01262, EC 2.3.2.2). Catalysed by gamma-glutamyltranspeptidase / glutathione hydrolase: ggt.
- Spermidine + Glutathione => Glutathionylspermidine. ATP + Glutathione + Spermidine <=> ADP + Orthophosphate + Glutathionylspermidine (R01917, EC 6.3.1.8). Catalysed by glutathionylspermidine amidase/synthetase: gsp_1 (NCTC1_03289).
- Glutathionylspermidine => Spermidine + Glutathione. Glutathionylspermidine + H2O <=> Glutathione + Spermidine (R01918, EC 3.5.1.78). Catalysed by glutathionylspermidine amidase/synthetase: gsp_1.
- RX + Glutathione => R-S-Glutathione. RX + Glutathione <=> Halide + R-S-Glutathione (R03522, EC 2.5.1.18). Catalysed by glutathione S-transferase: gst (NCTC1_01798), yliJ (NCTC1_00800), yfcF (NCTC1_02612).
- R-S-Glutathione => R-S-Cysteinylglycine + L-Glutamate. R-S-Glutathione + H2O <=> R-S-Cysteinylglycine + L-Glutamate (R03916, EC 2.3.2.2). Catalysed by gamma-glutamyltranspeptidase / glutathione hydrolase: ggt.
- R-S-Cysteinylglycine => S-Substituted L-cysteine + Glycine. R-S-Cysteinylglycine + H2O <=> S-Substituted L-cysteine + Glycine (R04951, EC 3.4.11.1, 3.4.11.2, 3.4.11.23, 3.4.13.-). Catalysed by leucyl aminopeptidase: pepA; aminopeptidase N: pepN; dipeptidase D: pepD; PepB aminopeptidase: pepB.
- Glutathione <=> Cys-Gly + 5-Oxoproline (R11861, EC 4.3.2.7). Catalysed by glutathione-specific gamma-glutamylcyclotransferase: NCTC1_01289.
- NADP+ => NADPH. Isocitrate + NADP+ <=> 2-Oxoglutarate + CO2 + NADPH + H+ (R00267, EC 1.1.1.42). Catalysed by isocitrate dehydrogenase: icd (NCTC1_01213).
- NADP+ => NADPH. 6-Phospho-D-gluconate + NADP+ <=> D-Ribulose 5-phosphate + CO2 + NADPH + H+ (R01528, EC 1.1.1.44). Catalysed by 6-phosphogluconate dehydrogenase: gnd (NCTC1_02299).
- NADP+ => NADPH. beta-D-Glucose 6-phosphate + NADP+ <=> D-Glucono-1,5-lactone 6-phosphate + NADPH + H+ (R02736, EC 1.1.1.363, 1.1.1.49). Catalysed by glucose-6-phosphate 1-dehydrogenase: zwf (NCTC1_02016).
- L-Ornithine => Putrescine. L-Ornithine <=> Putrescine + CO2 (R00670, EC 4.1.1.17). Catalysed by ornithine decarboxylase: speC (NCTC1_03253), speF_1 (NCTC1_00641).
- Putrescine => Spermidine. S-Adenosylmethioninamine + Putrescine <=> 5'-Methylthioadenosine + Spermidine (R01920, EC 2.5.1.16). Catalysed by spermidine synthase: speE (NCTC1_00121).
- Cadaverine => Aminopropylcadaverine. S-Adenosylmethioninamine + Cadaverine <=> 5'-Methylthioadenosine + Aminopropylcadaverine (R08359, EC 2.5.1.16). Catalysed by spermidine synthase: speE.

## Modules complete in this genome
- Glutathione biosynthesis, glutamate => glutathione (M00118)
